Pathway: Two-component system - Caloranaerobacter azorensis
KEGG pathway cazo02020
Organism: Caloranaerobacter azorensis (Prokaryotes > Bacteria > other Bacillota > Caloranaerobacter)
Genes are placed on KEGG's reference pathway by orthology. The organism may not use every step.
Class: Environmental Information Processing > Signal transduction

Two-component signal transduction systems enable bacteria to sense, respond, and adapt to changes in their environment or in their intracellular state. Each two-component system consists of a sensor protein-histidine kinase (HK) and a response regulator (RR). In the prototypical two-component pathway, the sensor HK phosphorylates its own conserved His residue in response to a signal(s) in the environment. Subsequently, the phosphoryl group of HK is transferred onto a specific Asp residue on the RR. The activated RR can then effect changes in cellular physiology, often by regulating gene expression. Two-component pathways thus often enable cells to sense and respond to stimuli by inducing changes in transcription.

## Interactions and regulation (reference wiring, genes placed by orthology)
- Orthophosphate is linked to G3A45_04550 [phoR]/G3A45_04800 [phoR]/G3A45_11050 [phoR] (relation type not given).
- G3A45_04550 [phoR]/G3A45_04800 [phoR]/G3A45_11050 [phoR] activates G3A45_04805 [phoB1] by phosphorylation.
- G3A45_03015 [degS] activates G3A45_03010 [degU] by phosphorylation.
- G3A45_11940 [vicK] activates G3A45_11935 [vicR] by phosphorylation.
- The complex of G3A45_01925 [cheA] + G3A45_12140 [mcp] group (G3A45_12140 [mcp], G3A45_07045 [mcp], G3A45_08035 [mcp], G3A45_08070 [mcp], G3A45_08505 [mcp], G3A45_08570 [mcp], G3A45_08580 [mcp], G3A45_09255 [mcp], G3A45_09360 [mcp]) + G3A45_01920 [cheW]/G3A45_08575 [cheW] activates G3A45_01980 [cheY] and G3A45_01930 [cheB] by phosphorylation.
- G3A45_01930 [cheB] inhibits G3A45_12140 [mcp] group by demethylation.
- G3A45_01260 [cheR] activates G3A45_12140 [mcp] group by methylation.
- G3A45_04085 [nisR] induces expression of G3A45_04085 [nisR].
- G3A45_06450 [glnL] induces expression of glsA.

## Genes
- G3A45_04550: cell wall metabolism sensor histidine kinase WalK [K07636; EC 2.7.13.3]
- G3A45_04800: cell wall metabolism sensor histidine kinase WalK [K07636; EC 2.7.13.3]
- G3A45_11050: GHKL domain-containing protein [K07636; EC 2.7.13.3]
- G3A45_04805: response regulator transcription factor [K07658]
- G3A45_04975: PstS family phosphate ABC transporter substrate-binding protein [K02040]
- G3A45_12495: response regulator transcription factor [K07770]
- G3A45_09505: flagellin [K02406]
- G3A45_02005: flagellar motor protein [K02556]
- G3A45_11060: response regulator transcription factor [K07775]
- G3A45_11940: cell wall metabolism sensor histidine kinase WalK [K07652; EC 2.7.13.3]
- G3A45_11935: response regulator transcription factor [K07668]
- dnaA (G3A45_11575): chromosomal replication initiator protein DnaA [K02313]
- G3A45_11055: cell wall metabolism sensor histidine kinase WalK [K18345; EC 2.7.13.3]
- G3A45_08425: VanW family protein [K18346]
- G3A45_04085: response regulator transcription factor [K20488]
- G3A45_10615: response regulator [K02490]
- spo0A (G3A45_01055): sporulation transcription factor Spo0A [K07699]
- G3A45_11230: NAD-dependent malic enzyme [K00027; EC 1.1.1.38]
- G3A45_07635: ATP-binding cassette domain-containing protein [K09697; EC 7.2.2.4]
- G3A45_07630: ABC transporter permease [K09696]
- G3A45_10435: hypothetical protein [K07813]
- G3A45_10385: cyclic lactone autoinducer peptide [K07800]
- csrA (G3A45_09520): carbon storage regulator CsrA [K03563]
- G3A45_03015: sensor histidine kinase [K07777; EC 2.7.13.3]
- G3A45_03010: response regulator transcription factor [K07692]
- glnA (G3A45_00190): type I glutamate--ammonia ligase [K01915; EC 6.3.1.2]
- glnA (G3A45_06390): type I glutamate--ammonia ligase [K01915; EC 6.3.1.2]
- atoD (G3A45_10465): acetate CoA-transferase subunit alpha [K01034; EC 2.8.3.8, 2.8.3.9]
- G3A45_10460: CoA transferase subunit B [K01035; EC 2.8.3.8, 2.8.3.9]
- G3A45_10455: TIGR00366 family protein [K02106]
- G3A45_12600: acetyl-CoA C-acetyltransferase [K00626; EC 2.3.1.9]
- rpoN (G3A45_03265): RNA polymerase factor sigma-54 [K03092]
- G3A45_01260: protein-glutamate O-methyltransferase CheR [K00575; EC 2.1.1.80]
- G3A45_12140: HAMP domain-containing protein [K03406]
- G3A45_07045: hypothetical protein [K03406]
- G3A45_08035: methyl-accepting chemotaxis protein [K03406]
- G3A45_08070: methyl-accepting chemotaxis protein [K03406]
- G3A45_08505: hypothetical protein [K03406]
- G3A45_08570: methyl-accepting chemotaxis protein [K03406]
- G3A45_08580: methyl-accepting chemotaxis protein [K03406]
- G3A45_09255: methyl-accepting chemotaxis protein [K03406]
- G3A45_09360: methyl-accepting chemotaxis protein [K03406]
- G3A45_01920: chemotaxis protein CheW [K03408]
- G3A45_08575: purine-binding chemotaxis protein CheW [K03408]
- G3A45_01925: chemotaxis protein CheA [K03407; EC 2.7.13.3]
- G3A45_01980: response regulator [K03413]
- G3A45_01930: chemotaxis response regulator protein-glutamate methylesterase [K03412; EC 3.1.1.61, 3.5.1.44]
- G3A45_10240: Crp/Fnr family transcriptional regulator [K10914]
- G3A45_06450: response regulator [K07719]
- glsA (G3A45_00775): glutaminase A [K01425; EC 3.5.1.2]
- G3A45_06395: response regulator [K07720]
- wecB (G3A45_10470): UDP-N-acetylglucosamine 2-epimerase (non-hydrolyzing) [K01791; EC 5.1.3.14]
- flgM (G3A45_09560): flagellar biosynthesis anti-sigma factor FlgM [K02398]
